Organism: Pseudochelatococcus contaminans. Proteins placed by automatic annotation (unreviewed entries).

Sub-pathway: dimethylallyl diphosphate from (2E)-4-hydroxy-3-methylbutenyl diphosphate
Step 1 of 1: 4-hydroxy-3-methylbut-2-enyl diphosphate reductase (EC 1.17.7.4). Genes: ispH (FHS81_000343, A0A7W5Z1K5)
  dimethylallyl diphosphate + 2 oxidized [2Fe-2S]-[ferredoxin] + H2O = (2E)-4-hydroxy-3-methylbut-2-enyl diphosphate + 2 reduced [2Fe-2S]-[ferredoxin] + 2 H(+) [RHEA:24825]
  isopentenyl diphosphate + 2 oxidized [2Fe-2S]-[ferredoxin] + H2O = (2E)-4-hydroxy-3-methylbut-2-enyl diphosphate + 2 reduced [2Fe-2S]-[ferredoxin] + 2 H(+) [RHEA:24488]

Pathway: dimethylallyl diphosphate biosynthesis (isoprenoid biosynthesis) in Pseudochelatococcus contaminans.
